Pathway: RNA polymerase - Oceanicaulis alexandrii
KEGG pathway oax03020
Organism: Oceanicaulis alexandrii (Prokaryotes > Bacteria > Alphaproteobacteria > Oceanicaulis)
Projected from a reference pathway through KEGG orthologs, so not all of it need apply to this organism.
Only part of this genome's gene assignments is listed here.
Class: Genetic Information Processing > Transcription

Genes:
  ABWI01_00135: DNA-directed RNA polymerase subunit alpha [K03040; EC 2.7.7.6]
  rpoZ (ABWI01_01810): (GenBank) DNA-directed RNA polymerase subunit omega [K03060; EC 2.7.7.6]
